# protein > postranslational modification > kinase > receptor like cytoplasmatic kinase VII

Organism: Physcomitrium patens
Source: MapMan bin assignment (MapMan 3, cosmoss V1.6)

Genes assigned to this bin (19):
- Pp1s98_102V6.1
- Pp1s31_254V6.1
- Pp1s279_13V6.1
- Pp1s284_52V6.2
- Pp1s116_115V6.1
- Pp1s307_15V6.1
- Pp1s64_28V6.2
- Pp1s69_169V6.1
- Pp1s209_106V6.1
- Pp1s478_1V6.1
- Pp1s279_14V6.1
- Pp1s64_28V6.1
- Pp1s116_107V6.1
- Pp1s284_52V6.1
- Pp1s242_37V6.1
- Pp1s204_22V6.1
- Pp1s26_76V6.1
- Pp1s207_2V6.1
- Pp1s379_14V6.1

Identifier: 29.4.1.57
Parent bin: protein > postranslational modification > kinase
